MapMan bin: Protein homeostasis > ubiquitin-proteasome system > ubiquitin-fold protein conjugation > RUB/NEDD8 conjugation (neddylation) > RUB conjugation E2 protein (RCE1)
Species: Marchantia polymorpha
Database: MapMan bin assignment (MapMan store resource 538)
Identifier: 19.2.2.3.3
Parent bin: Protein homeostasis > ubiquitin-proteasome system > ubiquitin-fold protein conjugation > RUB/NEDD8 conjugation (neddylation)

Genes assigned to this bin (1):
- mapoly0122s0005
